beta-Alanine metabolism - Pradoshia sp. D12
KEGG pathway prd00410
Organism: Pradoshia sp. D12 (Prokaryotes > Bacteria > Bacilli > Pradoshia)
Genes are placed on KEGG's reference pathway by orthology. The organism may not use every step.
Class: Metabolism > Metabolism of other amino acids

[Reactions]
Propanoyl-CoA <=> Propenoyl-CoA. Electron-transferring flavoprotein + Propanoyl-CoA <=> Reduced electron-transferring flavoprotein + Propenoyl-CoA (R04432, EC 1.3.8.1). Catalysed by butyryl-CoA dehydrogenase: F7984_18180.
beta-Alanine <=> 3-Oxopropanoate. beta-Alanine + 2-Oxoglutarate <=> 3-Oxopropanoate + L-Glutamate (R00908, EC 2.6.1.19). Catalysed by 4-aminobutyrate aminotransferase: F7984_09805.
beta-Alanine => Pantothenate. ATP + (R)-Pantoate + beta-Alanine <=> AMP + Diphosphate + Pantothenate (R02473, EC 6.3.2.1). Catalysed by pantoate--beta-alanine ligase: F7984_11365.
L-Aspartate => beta-Alanine. L-Aspartate <=> beta-Alanine + CO2 (R00489, EC 4.1.1.11). Catalysed by aspartate 1-decarboxylase: panD (F7984_11360).
3-Aminopropanal => beta-Alanine. 3-Aminopropanal + NAD+ + H2O <=> beta-Alanine + NADH + H+ (R00904, EC 1.2.1.3). Catalysed by aldehyde dehydrogenase (NAD+): F7984_07745, F7984_10235.
4-Aminobutyraldehyde => 4-Aminobutanoate. 4-Aminobutyraldehyde + NAD+ + H2O <=> 4-Aminobutanoate + NADH + H+ (R02549, EC 1.2.1.3). Catalysed by aldehyde dehydrogenase (NAD+): F7984_07745, F7984_10235.
